External stimuli response > virus > tobamovirus multiplication > small GTPase (ARL8)
Fragaria vesca, MapMan bin assignment (PLAZA 5.0)

Identifier: 26.11.2.4
Parent bin: External stimuli response > virus > tobamovirus multiplication

Genes assigned to this bin (3):
- FvH4_1g17760
- FvH4_2g03780
- FvH4_1g30280
